phosphatidylcholine acyl editing in Scytosiphon promiscuus
Subsystem of 16bestgem Scytosiphon promiscuus MALE, a genome-scale metabolic model of Scytosiphon promiscuus. It holds 3 reactions and 36 genes.

- a long-chain fatty acid + CoA + ATP -> a long-chain fatty acyl-CoA + diphosphate + AMP in the cytosol. Palmitate:CoA ligase (AMP-forming), encoded by (S_promiscuus_M_contig49_14171_1 and S_promiscuus_M_contig49_14180_1 and S_promiscuus_M_contig13_2263_1 and S_promiscuus_M_contig71_17617_1 and S_promiscuus_M_contig42_13206_1) or (S_promiscuus_M_contig42_13143_1) or (S_promiscuus_M_contig8_17832_1) or (S_promiscuus_M_contig27_7964_1) or (S_promiscuus_M_contig27_7974_1) or (S_promiscuus_M_contig36_11126_1) or (S_promiscuus_M_contig46_13813_1) or (S_promiscuus_M_contig27_7974_1 and S_promiscuus_M_contig27_7964_1) or (S_promiscuus_M_contig10_925_1) or (S_promiscuus_M_contig19_4516_1) or (S_promiscuus_M_contig48_13993_1) or (S_promiscuus_M_contig45_13593_1) or (S_promiscuus_M_contig50_15023_1).
- an acyl-CoA + a 2-lysophosphatidylcholine <-> a phosphatidylcholine + CoA in the cytosol. 1-acyl-sn-glycero-3-phosphocholine acyltransferase, encoded by (S_promiscuus_M_contig6_16383_1) or (S_promiscuus_M_contig35_11016_1 and S_promiscuus_M_contig35_11015_1 and S_promiscuus_M_contig13_2358_1) or (S_promiscuus_M_contig7_17428_1) or (S_promiscuus_M_contig21_6018_1) or (S_promiscuus_M_contig34_10643_1) or (S_promiscuus_M_contig3_9217_1).
- a phosphatidylcholine + H2O -> a 2-lysophosphatidylcholine + H+ + a fatty acid in the cytosol. phospholipase A2, encoded by (S_promiscuus_M_contig1_632_1) or (S_promiscuus_M_contig9_18658_1) or (S_promiscuus_M_contig5_14753_1) or (S_promiscuus_M_contig10_1146_1) or (S_promiscuus_M_contig19_4394_1) or (S_promiscuus_M_contig43_13439_1) or (S_promiscuus_M_contig8_18205_1) or (S_promiscuus_M_contig5_14819_1) or (S_promiscuus_M_contig26_7736_1 and S_promiscuus_M_contig43_13439_1) or (S_promiscuus_M_contig26_7736_1) or (S_promiscuus_M_contig36_11241_1) or (S_promiscuus_M_contig13_2323_1) or (S_promiscuus_M_contig24_7159_1).